# Chromatin organisation > post-translational histone modification > histone lysine methylation > class-I histone methyltransferase activities > PRC2 histone methylation complex > associated protein factors > chromatin-silencing modulator (BLI)

Organism: Medicago truncatula
Source: MapMan bin assignment (PLAZA 5.0)

Genes assigned to this bin (1):
- Medtr1g046350

Identifier: 12.3.3.2.1.2.3
Parent bin: Chromatin organisation > post-translational histone modification > histone lysine methylation > class-I histone methyltransferase activities > PRC2 histone methylation complex > associated protein factors
